Pathway: Terpenoid backbone biosynthesis - Gilliamella apicola
KEGG pathway gap00900
Organism: Gilliamella apicola (Prokaryotes > Bacteria > other Gammaproteobacteria > Gilliamella)
The steps and any description are KEGG's general ones. This genome's genes are matched to them by orthology.
Class: Metabolism > Metabolism of terpenoids and polyketides

[C5 isoprenoid biosynthesis, non-mevalonate pathway (module M00096, partly present)]
1) D-Glyceraldehyde 3-phosphate + Pyruvate <=> 1-Deoxy-D-xylulose 5-phosphate. Pyruvate + D-Glyceraldehyde 3-phosphate <=> 1-Deoxy-D-xylulose 5-phosphate + CO2 (R05636, EC 2.2.1.7). Catalysed by 1-deoxy-D-xylulose-5-phosphate synthase: GAPWK_1994.
2) 1-Deoxy-D-xylulose 5-phosphate => 2-C-Methyl-D-erythritol 4-phosphate. 2-C-Methyl-D-erythritol 4-phosphate + NADP+ <=> 1-Deoxy-D-xylulose 5-phosphate + NADPH + H+ (R05688, EC 1.1.1.267). Catalysed by 1-deoxy-D-xylulose-5-phosphate reductoisomerase: GAPWK_2794.
3) 2-C-Methyl-D-erythritol 4-phosphate => 4-(Cytidine 5'-diphospho)-2-C-methyl-D-erythritol. 2-C-Methyl-D-erythritol 4-phosphate + CTP <=> 4-(Cytidine 5'-diphospho)-2-C-methyl-D-erythritol + Diphosphate (R05633, EC 2.7.7.60). Catalysed by 2-C-methyl-D-erythritol 4-phosphate cytidylyltransferase: GAPWK_0668.
4) 4-(Cytidine 5'-diphospho)-2-C-methyl-D-erythritol => 2-Phospho-4-(cytidine 5'-diphospho)-2-C-methyl-D-erythritol. 4-(Cytidine 5'-diphospho)-2-C-methyl-D-erythritol + ATP <=> 2-Phospho-4-(cytidine 5'-diphospho)-2-C-methyl-D-erythritol + ADP (R05634, EC 2.7.1.148). Catalysed by 4-diphosphocytidyl-2-C-methyl-D-erythritol kinase: GAPWK_1523.
5) 2-Phospho-4-(cytidine 5'-diphospho)-2-C-methyl-D-erythritol => 2-C-Methyl-D-erythritol 2,4-cyclodiphosphate. 2-Phospho-4-(cytidine 5'-diphospho)-2-C-methyl-D-erythritol <=> 2-C-Methyl-D-erythritol 2,4-cyclodiphosphate + CMP (R05637, EC 4.6.1.12). Catalysed by 2-C-methyl-D-erythritol 2,4-cyclodiphosphate synthase: GAPWK_0669.
6) 2-C-Methyl-D-erythritol 2,4-cyclodiphosphate => 1-Hydroxy-2-methyl-2-butenyl 4-diphosphate. 2-C-Methyl-D-erythritol 2,4-cyclodiphosphate + 2 Reduced ferredoxin <=> 1-Hydroxy-2-methyl-2-butenyl 4-diphosphate + H2O + 2 Oxidized ferredoxin (R08689, EC 1.17.7.1). Catalysed by (E)-4-hydroxy-3-methylbut-2-enyl-diphosphate synthase: GAPWK_0208. Alternatively: 1-Hydroxy-2-methyl-2-butenyl 4-diphosphate + H2O + Oxidized flavodoxin <=> 2-C-Methyl-D-erythritol 2,4-cyclodiphosphate + Reduced flavodoxin (R10859, EC 1.17.7.3). Catalysed by (E)-4-hydroxy-3-methylbut-2-enyl-diphosphate synthase: GAPWK_0208.
7) 1-Hydroxy-2-methyl-2-butenyl 4-diphosphate => Isopentenyl diphosphate. 1-Hydroxy-2-methyl-2-butenyl 4-diphosphate + 2 Reduced ferredoxin + 2 H+ <=> Isopentenyl diphosphate + 2 Oxidized ferredoxin + H2O (R05884, EC 1.17.7.4). Catalysed by 4-hydroxy-3-methylbut-2-en-1-yl diphosphate reductase: GAPWK_0049.
8) Isopentenyl diphosphate <=> Dimethylallyl diphosphate. Reaction R01123. No gene is listed for this step.

[C10-C20 isoprenoid biosynthesis, bacteria (module M00364, partly present)]
1) Dimethylallyl diphosphate + Isopentenyl diphosphate => Geranyl diphosphate. Dimethylallyl diphosphate + Isopentenyl diphosphate <=> Diphosphate + Geranyl diphosphate (R01658, EC 2.5.1.1). Catalysed by farnesyl diphosphate synthase: GAPWK_1993.
2) Geranyl diphosphate + Isopentenyl diphosphate => trans,trans-Farnesyl diphosphate. Geranyl diphosphate + Isopentenyl diphosphate <=> Diphosphate + trans,trans-Farnesyl diphosphate (R02003, EC 2.5.1.10). Catalysed by farnesyl diphosphate synthase: GAPWK_1993.
3) trans,trans-Farnesyl diphosphate + Isopentenyl diphosphate => Geranylgeranyl diphosphate. Reaction R02061. No gene is listed for this step.

[Further reactions]
- trans-Anhydromevalonate 5-phosphate => Isopentenyl phosphate. trans-Anhydromevalonate 5-phosphate <=> Isopentenyl phosphate + CO2 (R12895, EC 4.1.1.126). Catalysed by flavin prenyltransferase: GAPWK_1790.
- 1-Hydroxy-2-methyl-2-butenyl 4-diphosphate => Dimethylallyl diphosphate. Dimethylallyl diphosphate + 2 Oxidized ferredoxin + H2O <=> 1-Hydroxy-2-methyl-2-butenyl 4-diphosphate + 2 Reduced ferredoxin + 2 H+ (R08210, EC 1.17.7.4). Catalysed by 4-hydroxy-3-methylbut-2-en-1-yl diphosphate reductase: GAPWK_0049.
- trans,trans-Farnesyl diphosphate => di-trans,poly-cis-Undecaprenyl diphosphate. trans,trans-Farnesyl diphosphate + 8 Isopentenyl diphosphate <=> di-trans,poly-cis-Undecaprenyl diphosphate + 8 Diphosphate (R06447, EC 2.5.1.31). Catalysed by undecaprenyl diphosphate synthase: GAPWK_2338.
- trans,trans-Farnesyl diphosphate => all-trans-Octaprenyl diphosphate. trans,trans-Farnesyl diphosphate + 5 Isopentenyl diphosphate <=> all-trans-Octaprenyl diphosphate + 5 Diphosphate (R09248, EC 2.5.1.90). Catalysed by octaprenyl-diphosphate synthase: GAPWK_2472.
